Chorismate biosynthesis in Nonlabens spongiae

Class: Metabolic intermediate biosynthesis. Proteins placed by automatic annotation (unreviewed entries).

Sub-pathway: chorismate from D-erythrose 4-phosphate and phosphoenolpyruvate
Step 3 of 7: 3-dehydroquinate dehydratase (EC 4.2.1.10). Genes: aroQ (BST97_00730, A0A1W6MGC2)
  3-dehydroquinate = 3-dehydroshikimate + H2O [RHEA:21096]
Step 5 of 7: shikimate kinase (EC 2.7.1.71). Genes: aroK (BST97_00315, A0A1W6MGG5)
  shikimate + ATP = 3-phosphoshikimate + ADP + H(+) [RHEA:13121]
Step 6 of 7: 3-phosphoshikimate 1-carboxyvinyltransferase (EC 2.5.1.19). Genes: BST97_12340 (A0A1W6MM95)
  3-phosphoshikimate + phosphoenolpyruvate = 5-O-(1-carboxyvinyl)-3-phosphoshikimate + phosphate [RHEA:21256]
Step 7 of 7: chorismate synthase (EC 4.2.3.5). Genes: aroC (BST97_01065, A0A1W6MGI0)
  5-O-(1-carboxyvinyl)-3-phosphoshikimate = chorismate + phosphate [RHEA:21020]
